Organism: Mus musculus (translated from human by orthology)

Regulation collected from pathway and interaction resources:
1. E2f4 (Transcription factor E2F4) regulates transcription of [this gene product] [HTRIdb; PMID 17531812]
2. Binding partners, no direction known: Smad1 [HPRD, SPIKE; PMID 15231748]; Smad9 [HPRD, SPIKE; PMID 15231748]

Target: Zscan4-ps3
Identifier: A0A1B0GRH6